A KEGG organism pathway
Organism: Bdellovibrio sp. qaytius (Prokaryotes > Bacteria > Bdellovibrionota > Bdellovibrio)
Genes are placed on KEGG's reference pathway by orthology. The organism may not use every step.

[Reaction sequence 1 (genes listed for only part of it)]
Step 1: UDP-N-acetyl-alpha-D-glucosamine => UDP-3-O-(3-hydroxytetradecanoyl)-N-acetylglucosamine. (3R)-3-Hydroxytetradecanoyl-[acyl-carrier protein] + UDP-N-acetyl-alpha-D-glucosamine <=> Acyl-carrier protein + UDP-3-O-(3-hydroxytetradecanoyl)-N-acetylglucosamine (R04567, EC 2.3.1.129). Catalysed by UDP-N-acetylglucosamine acyltransferase: CIK05_10470.
Step 2: UDP-3-O-(3-hydroxytetradecanoyl)-N-acetylglucosamine => UDP-3-O-(3-hydroxytetradecanoyl)-D-glucosamine. UDP-3-O-(3-hydroxytetradecanoyl)-N-acetylglucosamine + H2O <=> UDP-3-O-(3-hydroxytetradecanoyl)-D-glucosamine + Acetate (R04587, EC 3.5.1.108). Catalysed by UDP-3-O-[3-hydroxymyristoyl] N-acetylglucosamine deacetylase: CIK05_06350.
Step 3: UDP-3-O-(3-hydroxytetradecanoyl)-D-glucosamine => UDP-2,3-bis(3-hydroxytetradecanoyl)glucosamine. UDP-3-O-(3-hydroxytetradecanoyl)-D-glucosamine + (3R)-3-Hydroxytetradecanoyl-[acyl-carrier protein] <=> UDP-2,3-bis(3-hydroxytetradecanoyl)glucosamine + Acyl-carrier protein (R04550, EC 2.3.1.191). Catalysed by UDP-3-O-[3-hydroxymyristoyl] glucosamine N-acyltransferase: lpxD (CIK05_03525).
Step 4: UDP-2,3-bis(3-hydroxytetradecanoyl)glucosamine => Lipid X. UDP-2,3-bis(3-hydroxytetradecanoyl)glucosamine + H2O <=> UMP + Lipid X (R04549, EC 3.6.1.54). Catalysed by UDP-2,3-diacylglucosamine hydrolase: CIK05_12895.
Step 5: UDP-2,3-bis(3-hydroxytetradecanoyl)glucosamine + Lipid X => Lipid A disaccharide. UDP-2,3-bis(3-hydroxytetradecanoyl)glucosamine + Lipid X <=> UDP + Lipid A disaccharide (R04606, EC 2.4.1.182). Catalysed by lipid-A-disaccharide synthase: lpxB (CIK05_10460).
Step 6: Lipid A disaccharide => 2,3,2'3'-Tetrakis(3-hydroxytetradecanoyl)-D-glucosaminyl-1,6-beta-D-glucosamine 1,4'-bisphosphate. ATP + Lipid A disaccharide <=> ADP + 2,3,2'3'-Tetrakis(3-hydroxytetradecanoyl)-D-glucosaminyl-1,6-beta-D-glucosamine 1,4'-bisphosphate (R04657, EC 2.7.1.130). Catalysed by tetraacyldisaccharide 4'-kinase: lpxK (CIK05_10455).
Step 7: 2,3,2'3'-Tetrakis(3-hydroxytetradecanoyl)-D-glucosaminyl-1,6-beta-D-glucosamine 1,4'-bisphosphate => 3-Deoxy-D-manno-octulosonyl-lipid IV(A). 2,3,2'3'-Tetrakis(3-hydroxytetradecanoyl)-D-glucosaminyl-1,6-beta-D-glucosamine 1,4'-bisphosphate + CMP-3-deoxy-D-manno-octulosonate <=> 3-Deoxy-D-manno-octulosonyl-lipid IV(A) + CMP (R04658, EC 2.4.99.12). Catalysed by 3-deoxy-D-manno-octulosonic-acid transferase: CIK05_06785.
Step 8: 3-Deoxy-D-manno-octulosonyl-lipid IV(A) => KDO2-lipid IVA. 3-Deoxy-D-manno-octulosonyl-lipid IV(A) + CMP-3-deoxy-D-manno-octulosonate <=> KDO2-lipid IVA + CMP (R05074, EC 2.4.99.13). Catalysed by 3-deoxy-D-manno-octulosonic-acid transferase: CIK05_06785.
Step 9: KDO2-lipid IVA => Lauroyl-KDO2-lipid IV(A). Dodecanoyl-[acyl-carrier protein] + KDO2-lipid IVA <=> Lauroyl-KDO2-lipid IV(A) + Acyl-carrier protein (R05146, EC 2.3.1.241). Catalysed by Kdo2-lipid IVA lauroyltransferase/acyltransferase: CIK05_10450.
Step 10: Lauroyl-KDO2-lipid IV(A) => KDO2-lipid A. Reaction R05075. No gene is listed for this step.

[Further reactions]
* D-Arabinose 5-phosphate => 3-Deoxy-D-manno-octulosonate 8-phosphate. 3-Deoxy-D-manno-octulosonate 8-phosphate + Orthophosphate <=> Phosphoenolpyruvate + D-Arabinose 5-phosphate + H2O (R03254, EC 2.5.1.55). Catalysed by 2-dehydro-3-deoxyphosphooctonate aldolase (KDO 8-P synthase): CIK05_12190.
* 3-Deoxy-D-manno-octulosonate 8-phosphate => 3-Deoxy-D-manno-octulosonate. 3-Deoxy-D-manno-octulosonate 8-phosphate + H2O <=> 3-Deoxy-D-manno-octulosonate + Orthophosphate (R03350, EC 3.1.3.45). Catalysed by 3-deoxy-D-manno-octulosonate 8-phosphate phosphatase (KDO 8-P phosphatase): CIK05_13020.
* 3-Deoxy-D-manno-octulosonate => CMP-3-deoxy-D-manno-octulosonate. CTP + 3-Deoxy-D-manno-octulosonate <=> Diphosphate + CMP-3-deoxy-D-manno-octulosonate (R03351, EC 2.7.7.38). Catalysed by 3-deoxy-manno-octulosonate cytidylyltransferase (CMP-KDO synthetase): kdsB (CIK05_13045).
* Sedoheptulose 7-phosphate <=> D-glycero-beta-D-manno-Heptose 7-phosphate (R05645, EC 5.3.1.28). Catalysed by D-sedoheptulose 7-phosphate isomerase: CIK05_07070.
* D-glycero-beta-D-manno-Heptose 7-phosphate => D-glycero-beta-D-manno-Heptose 1,7-bisphosphate. ATP + D-glycero-beta-D-manno-Heptose 7-phosphate <=> ADP + D-glycero-beta-D-manno-Heptose 1,7-bisphosphate (R05646, EC 2.7.1.167). Catalysed by D-glycero-beta-D-manno-heptose-7-phosphate kinase: rfaE1 (CIK05_13335).
* D-glycero-beta-D-manno-Heptose 1-phosphate => ADP-D-glycero-beta-D-manno-heptose. ATP + D-glycero-beta-D-manno-Heptose 1-phosphate <=> Diphosphate + ADP-D-glycero-beta-D-manno-heptose (R05644, EC 2.7.7.70). Catalysed by D-glycero-beta-D-manno-heptose 1-phosphate adenylyltransferase: rfaE2 (CIK05_03040).
* ADP-D-glycero-beta-D-manno-heptose <=> ADP-L-glycero-beta-D-manno-heptose (R05176, EC 5.1.3.20). Catalysed by ADP-L-glycero-D-manno-heptose 6-epimerase: rfaD (CIK05_14635).
* Sedoheptulose 7-phosphate <=> D-glycero-alpha-D-manno-Heptose 7-phosphate (R09769, EC 5.3.1.28). Catalysed by D-sedoheptulose 7-phosphate isomerase: CIK05_07070.
* D-glycero-alpha-D-manno-Heptose 7-phosphate => D-glycero-alpha-D-manno-Heptose 1,7-bisphosphate. D-glycero-alpha-D-manno-Heptose 7-phosphate + ATP <=> D-glycero-alpha-D-manno-Heptose 1,7-bisphosphate + ADP (R09770, EC 2.7.1.168). Catalysed by D-glycero-alpha-D-manno-heptose-7-phosphate kinase: CIK05_03850.
* Octadecanoyl-[acyl-carrier protein] + H. pylori KDO2-lipid IVA <=> Stearoyl-KDO2-lipid IVA + Acyl-carrier protein (R12193, EC 2.3.1.-). Catalysed by Kdo2-lipid IVA lauroyltransferase/acyltransferase: CIK05_10450.
* D-Arabinose 5-phosphate <=> D-Ribulose 5-phosphate (R01530, EC 5.3.1.13). Catalysed by arabinose-5-phosphate isomerase: CIK05_13035.
* 3-Deoxy-D-manno-octulosonyl-lipid IV(A) + CMP-3-deoxy-D-manno-octulosonate <=> Di[3-deoxy-D-manno-octulosonyl]-lipid IV(A) + CMP (R06285, EC 2.4.99.13). Catalysed by 3-deoxy-D-manno-octulosonic-acid transferase: CIK05_06785.

[Other genes on the map]
* CIK05_10440: glycosyltransferase family 9 protein [K02843; EC 2.4.99.24]
* CIK05_07040: hypothetical protein [K02847; EC 2.4.99.26]

The pathway described above: Lipopolysaccharide biosynthesis - Bdellovibrio sp. qaytius
KEGG pathway bdq00540
Class: Metabolism > Glycan biosynthesis and metabolism
